PHAs Metabolism in Thauera terpenica 58Eu
Subsystem of EMBL GEMs Thauera terpenica 58Eu, a genome-scale metabolic model of Thauera terpenica 58Eu. It holds 24 reactions and 3 genes.
The model file names no subsystems; reactions are grouped by the subsystem or pathway that their identifiers have in BiGG, VMH, KEGG or MetaCyc, so a group may be only a fragment of its pathway.

- (R)-3-Hydroxydecanoyl-[acyl-carrier protein] + CoA <=> Acyl carrier protein + (R)-Hydroxydecanoyl-CoA in the cytosol. 3 Hydroxyacyl ACPCoA Transacylase, no gene assigned.
- (R)-3-Hydroxydodecanoyl-[acyl-carrier protein] + CoA <=> Acyl carrier protein + (R)-3-Hydroxydodecanoyl-CoA in the cytosol. 3 Hydroxyacyl ACPCoA Transacylase, no gene assigned.
- (R)-3-Hydroxytetradecanoyl-[acyl-carrier protein] + CoA <=> Acyl carrier protein + (R)-3-hydroxytetradecanoyl-coa in the cytosol. 3 Hydroxyacyl ACPCoA Transacylase, no gene assigned.
- (R)-3-Hydroxyhexanoyl-[acyl-carrier protein] + CoA <=> Acyl carrier protein + (R)-Hydroxyhexanoyl-CoA in the cytosol. 3 Hydroxyacyl ACPCoA Transacylase, no gene assigned.
- (R)-3-Hydroxyoctanoyl-[acyl-carrier protein] + CoA <=> Acyl carrier protein + (R)-Hydroxyoctanoyl-CoA in the cytosol. 3 Hydroxyacyl ACPCoA Transacylase, no gene assigned.
- (R)-Hydroxyoctanoyl-CoA + Medium-chain length Polyhydroxyalkanoate growing. => CoA + C8:0-Medium-chain length Polyhydroxyalkanoate. in the cytosol. PHAPC80, encoded by WP_021249227.1 or WP_084520677.1.
- CoA + C8:0-Medium-chain length Polyhydroxyalkanoate. => (R)-Hydroxyoctanoyl-CoA + Medium-chain length Polyhydroxyalkanoate growing. in the cytosol. DPHAPC80, no gene assigned.
- 3-Oxooctanoyl-CoA + H+ + NADPH <=> NADP+ + (R)-Hydroxyoctanoyl-CoA in the cytosol. 3R  3 Hydroxyacyl CoANADP oxidoreductase (EC 1.1.1.36), encoded by WP_021248880.1.
- (R)-Hydroxydecanoyl-CoA + Medium-chain length Polyhydroxyalkanoate growing. => CoA + C10:0-Medium-chain length Polyhydroxyalkanoate. in the cytosol. PHAPC100, encoded by WP_021249227.1 or WP_084520677.1.
- CoA + C10:0-Medium-chain length Polyhydroxyalkanoate. => (R)-Hydroxydecanoyl-CoA + Medium-chain length Polyhydroxyalkanoate growing. in the cytosol. DPHAPC100, no gene assigned.
- 3-Oxodecanoyl-CoA + H+ + NADPH <=> NADP+ + (R)-Hydroxydecanoyl-CoA in the cytosol. 3R  3 Hydroxyacyl CoANADP oxidoreductase (EC 1.1.1.36), encoded by WP_021248880.1.
- (R)-3-Hydroxydodecanoyl-CoA + Medium-chain length Polyhydroxyalkanoate growing. => CoA + C12:0-Medium-chain length Polyhydroxyalkanoate. in the cytosol. PHAPC120, encoded by WP_021249227.1 or WP_084520677.1.
- CoA + C12:0-Medium-chain length Polyhydroxyalkanoate. => (R)-3-Hydroxydodecanoyl-CoA + Medium-chain length Polyhydroxyalkanoate growing. in the cytosol. DPHAPC120, no gene assigned.
- 3-Oxododecanoyl-CoA + H+ + NADPH <=> NADP+ + (R)-3-Hydroxydodecanoyl-CoA in the cytosol. R  Hydroxyacyl CoANADP oxidoreductase, encoded by WP_021248880.1.
- (R)-Hydroxydodecanoyl-5-en-CoA + Medium-chain length Polyhydroxyalkanoate growing. => CoA + C12:1-Medium-chain length Polyhydroxyalkanoate. in the cytosol. PHAPC121, encoded by WP_021249227.1 or WP_084520677.1.
- CoA + C12:1-Medium-chain length Polyhydroxyalkanoate. => (R)-Hydroxydodecanoyl-5-en-CoA + Medium-chain length Polyhydroxyalkanoate growing. in the cytosol. DPHAPC121, no gene assigned.
- (R)-3-hydroxytetradecanoyl-coa + Medium-chain length Polyhydroxyalkanoate growing. => CoA + C14:0-Medium-chain length Polyhydroxyalkanoate. in the cytosol. PHAPC140, encoded by WP_021249227.1 or WP_084520677.1.
- CoA + C14:0-Medium-chain length Polyhydroxyalkanoate. => (R)-3-hydroxytetradecanoyl-coa + Medium-chain length Polyhydroxyalkanoate growing. in the cytosol. DPHAPC140, no gene assigned.
- 3-Oxotetradecanoyl-CoA + H+ + NADPH <=> NADP+ + (R)-3-hydroxytetradecanoyl-coa in the cytosol. 3R  3 Hydroxyacyl CoANADP oxidoreductase (EC 1.1.1.36), encoded by WP_021248880.1.
- (R)-3-hydroxy-cis-myristol-7-eoyl-CoA + Medium-chain length Polyhydroxyalkanoate growing. => CoA + C14:1-Medium-chain length Polyhydroxyalkanoate. in the cytosol. PHAPC141, encoded by WP_021249227.1 or WP_084520677.1.
- CoA + C14:1-Medium-chain length Polyhydroxyalkanoate. => (R)-3-hydroxy-cis-myristol-7-eoyl-CoA + Medium-chain length Polyhydroxyalkanoate growing. in the cytosol. DPHAPC141, no gene assigned.
- (R)-Hydroxyhexanoyl-CoA + Medium-chain length Polyhydroxyalkanoate growing. => CoA + C6:0-Medium-chain length Polyhydroxyalkanoate in the cytosol. PHAPC60, encoded by WP_021249227.1 or WP_084520677.1.
- CoA + C6:0-Medium-chain length Polyhydroxyalkanoate => (R)-Hydroxyhexanoyl-CoA + Medium-chain length Polyhydroxyalkanoate growing. in the cytosol. DPHAPC60, no gene assigned.
- 3-Oxohexanoyl-CoA + H+ + NADPH <=> NADP+ + (R)-Hydroxyhexanoyl-CoA in the cytosol. 3R  3 Hydroxyacyl CoANADP oxidoreductase (EC 1.1.1.36), encoded by WP_021248880.1.

Genes: WP_021249227.1, WP_084520677.1, WP_021248880.1